Organism: Drosophila navojoa. Proteins placed by automatic annotation (unreviewed entries).

Sub-pathway: (S)-3-hydroxy-3-methylglutaryl-CoA from 3-isovaleryl-CoA
Step 1 of 3: isovaleryl-CoA dehydrogenase (EC 1.3.8.4); short-chain acyl-CoA dehydrogenase (EC 1.3.8.1). Genes: AWZ03_000552 (A0A484BW02)
  3-methylbutanoyl-CoA + oxidized [electron-transfer flavoprotein] + H(+) = 3-methylbut-2-enoyl-CoA + reduced [electron-transfer flavoprotein] [RHEA:12276]
  pentanoyl-CoA + oxidized [electron-transfer flavoprotein] + H(+) = (2E)-pentenoyl-CoA + reduced [electron-transfer flavoprotein] [RHEA:43456]
  butanoyl-CoA + oxidized [electron-transfer flavoprotein] + H(+) = (2E)-butenoyl-CoA + reduced [electron-transfer flavoprotein] [RHEA:24004]
  hexanoyl-CoA + oxidized [electron-transfer flavoprotein] + H(+) = (2E)-hexenoyl-CoA + reduced [electron-transfer flavoprotein] [RHEA:43464]
Step 2 of 3: methylcrotonoyl-CoA carboxylase (EC 6.4.1.4). Genes: AWZ03_003378 (A0A484BPL6)
  3-methylbut-2-enoyl-CoA + hydrogencarbonate + ATP = 3-methyl-(2E)-glutaconyl-CoA + ADP + phosphate + H(+) [RHEA:13589]

Pathway: L-leucine degradation (amino-acid degradation) in Drosophila navojoa.
